iTL885 (YeastsModels): genome-scale metabolic model of Scheffersomyces stipitis
This model is described in the article:
UNLABELLED: BACKGROUND: As one of the best xylose utilization microorganisms, Scheffersomyces stipitis exhibits great potential for the efficient lignocellulosic biomass fermentation. Therefore, a comprehensive understanding of its unique physiological and metabolic characteristics is required to further improve its performance on cellulosic ethanol production. RESULTS: A constraint-based genome-scale metabolic model for S. stipitis CBS 6054 was developed on the basis of its genomic, transcriptomic and literature information. The model iTL885 consists of 885 genes, 870 metabolites, and 1240 reactions. During the reconstruction process, 36 putative sugar transporters were reannotated and the metabolisms of 7 sugars were illuminated. Essentiality study was conducted to predict essential genes on different growth media. Key factors affecting cell growth and ethanol formation were investigated by the use of constraint-based analysis. Furthermore, the uptake systems and metabolic routes of xylose were elucidated, and the optimization strategies for the overproduction of ethanol were proposed from both genetic and environmental perspectives. CONCLUSIONS: Systems biology modelling has proven to be a powerful tool for targeting metabolic changes. Thus, this systematic investigation of the metabolism of S. stipitis could be used as a starting point for future experiment designs aimed at identifying the metabolic bottlenecks of this important yeast.
This model is hosted on BioModels Database and identified by: MODEL1507180026.
To cite BioModels Database, please use: BioModels Database: An enhanced, curated and annotated resource for published quantitative kinetic models.
To the extent possible under law, all copyright and related or neighbouring rights to this encoded model have been dedicated to the public domain worldwide. Please refer to CC0 Public Domain Dedication for more information.

The model has 1240 reactions, 870 metabolites and 885 genes. Metabolites by compartment: cytoplasm 552, extracellular 170, mitochondria 148.
The model file names no subsystems; reactions are grouped by the subsystem or pathway that their identifiers have in BiGG, VMH, KEGG or MetaCyc, so a group may be only a fragment of its pathway.

Subsystems (reactions, genes):
- Reactions with no subsystem: 822, 659
- Transport: 260, 228
- Exchange and demand reactions: 158, 0